Organism: Coffea canephora
Source: MapMan bin assignment (PLAZA 5.0)

Genes assigned to this bin (3):
- Cc01_g00250
- Cc02_g02090
- Cc00_g08900

MapMan bin: RNA biosynthesis > RNA polymerase III-dependent transcription > TATA-box-binding protein (TBP)
Identifier: 15.4.1
Parent bin: RNA biosynthesis > RNA polymerase III-dependent transcription
